Coenzyme A biosynthesis in Acetivibrio saccincola

Class: Cofactor biosynthesis. Proteins placed by automatic annotation (unreviewed entries).

Sub-pathway: CoA from (R)-pantothenate
Step 1 of 5: pantothenate kinase (EC 2.7.1.33). Genes: coaX (HVS_14905, A0A2K9E546)
  (R)-pantothenate + ATP = (R)-4'-phosphopantothenate + ADP + H(+) [RHEA:16373]
Step 3 of 5: phosphopantothenoylcysteine decarboxylase (EC 4.1.1.36); phosphopantothenate--cysteine ligase (CTP) (EC 6.3.2.5). Genes: coaBC (HVS_11220, A0A2K9E6V3)
  N-[(R)-4-phosphopantothenoyl]-L-cysteine + H(+) = (R)-4'-phosphopantetheine + CO2 [RHEA:16793]
  (R)-4'-phosphopantothenate + L-cysteine + CTP = N-[(R)-4-phosphopantothenoyl]-L-cysteine + CMP + diphosphate + H(+) [RHEA:19397]
Step 4 of 5: pantetheine-phosphate adenylyltransferase (EC 2.7.7.3). Genes: coaD (HVS_11025, A0A2K9ERE7)
  (R)-4'-phosphopantetheine + ATP + H(+) = 3'-dephospho-CoA + diphosphate [RHEA:19801]
Step 5 of 5: dephospho-CoA kinase (EC 2.7.1.24). Genes: coaE (HVS_08920, A0A2K9EQC0)
  3'-dephospho-CoA + ATP = ADP + CoA + H(+) [RHEA:18245]
